Pathway: Aminoacyl-tRNA biosynthesis - Pezoporus occidentalis (night parrot)
KEGG pathway pocc00970
Organism: Pezoporus occidentalis (night parrot) (Eukaryotes > Animals > Birds > Psittaciformes)
Projected from a reference pathway through KEGG orthologs, so not all of it need apply to this organism.
Only part of this genome's gene assignments is listed here.
Class: Genetic Information Processing > Translation

Reactions
L-Tyrosine => L-Tyrosyl-tRNA(Tyr). ATP + L-Tyrosine + tRNA(Tyr) <=> AMP + Diphosphate + L-Tyrosyl-tRNA(Tyr) (R02918, EC 6.1.1.1). Catalysed by tyrosyl-tRNA synthetase: YARS2 (134162562), YARS1 (134171998).
L-Arginine => L-Arginyl-tRNA(Arg). ATP + L-Arginine + tRNA(Arg) <=> AMP + Diphosphate + L-Arginyl-tRNA(Arg) (R03646, EC 6.1.1.19). Catalysed by arginyl-tRNA synthetase: RARS2 (134158432), RARS1 (134169002).
L-Asparagine => L-Asparaginyl-tRNA(Asn). ATP + L-Asparagine + tRNA(Asn) <=> AMP + Diphosphate + L-Asparaginyl-tRNA(Asn) (R03648, EC 6.1.1.22). Catalysed by asparaginyl-tRNA synthetase: NARS1 (134169093), NARS2 (134174302).
L-Asparaginyl-tRNA(Asn) => L-Aspartyl-tRNA(Asn). L-Asparaginyl-tRNA(Asn) + L-Glutamate + Orthophosphate + ADP <=> L-Aspartyl-tRNA(Asn) + L-Glutamine + ATP + H2O (R04212, EC 6.3.5.6). Catalysed by aspartyl-tRNA(Asn)/glutamyl-tRNA(Gln) amidotransferase subunit B: GATB (134173483).
L-Glutamine => Glutaminyl-tRNA. ATP + L-Glutamine + tRNA(Gln) <=> AMP + Diphosphate + Glutaminyl-tRNA (R03652, EC 6.1.1.18). Catalysed by glutaminyl-tRNA synthetase: QARS1 (134170369).
Glutaminyl-tRNA => L-Glutamyl-tRNA(Gln). Glutaminyl-tRNA + L-Glutamate + Orthophosphate + ADP <=> L-Glutamyl-tRNA(Gln) + L-Glutamine + ATP + H2O (R03905, EC 6.3.5.7). Catalysed by aspartyl-tRNA(Asn)/glutamyl-tRNA(Gln) amidotransferase subunit B: GATB.
Glycine => Glycyl-tRNA(Gly). ATP + Glycine + tRNA(Gly) <=> AMP + Diphosphate + Glycyl-tRNA(Gly) (R03654, EC 6.1.1.14). Catalysed by glycyl-tRNA synthetase: GARS1 (134165025).
L-Lysine => L-Lysyl-tRNA. ATP + L-Lysine + tRNA(Lys) <=> AMP + Diphosphate + L-Lysyl-tRNA (R03658, EC 6.1.1.6). Catalysed by lysyl-tRNA synthetase, class II: KARS1 (134160748).
L-Methionyl-tRNA + 10-Formyltetrahydrofolate <=> Tetrahydrofolate + N-Formylmethionyl-tRNA (R03940, EC 2.1.2.9). Catalysed by methionyl-tRNA formyltransferase: MTFMT (134155003).
L-Phenylalanine => L-Phenylalanyl-tRNA(Phe). ATP + L-Phenylalanine + tRNA(Phe) <=> AMP + Diphosphate + L-Phenylalanyl-tRNA(Phe) (R03660, EC 6.1.1.20). Catalysed by phenylalanyl-tRNA synthetase beta chain: FARSB (134174184).
L-Proline => L-Prolyl-tRNA(Pro). ATP + L-Proline + tRNA(Pro) <=> AMP + Diphosphate + L-Prolyl-tRNA(Pro) (R03661, EC 6.1.1.15). Catalysed by bifunctional glutamyl/prolyl-tRNA synthetase: EPRS1 (134157231).
L-Serine => L-Seryl-tRNA(Ser). ATP + L-Serine + tRNA(Ser) <=> AMP + Diphosphate + L-Seryl-tRNA(Ser) (R03662, EC 6.1.1.11). Catalysed by seryl-tRNA synthetase: SARS1 (134173086), SARS2 (134173907).
L-Tryptophan => L-Tryptophanyl-tRNA(Trp). ATP + L-Tryptophan + tRNA(Trp) <=> AMP + Diphosphate + L-Tryptophanyl-tRNA(Trp) (R03664, EC 6.1.1.2). Catalysed by tryptophanyl-tRNA synthetase: WARS2 (134163360), WARS1 (134168364).
L-Glutamate => L-Glutamyl-tRNA(Glu). tRNA(Glu) + L-Glutamate + ATP <=> L-Glutamyl-tRNA(Glu) + Diphosphate + AMP (R05578, EC 6.1.1.17). Catalysed by glutamyl-tRNA synthetase: EARS2 (134161679); bifunctional glutamyl/prolyl-tRNA synthetase: EPRS1.
L-Serine => L-Seryl-tRNA(Sec). ATP + L-Serine + tRNA(Sec) <=> AMP + Diphosphate + L-Seryl-tRNA(Sec) (R08218, EC 6.1.1.11). Catalysed by seryl-tRNA synthetase: SARS1, SARS2.
O-Phosphoseryl-tRNA(Sec) => L-Selenocysteinyl-tRNA(Sec). O-Phosphoseryl-tRNA(Sec) + Selenophosphoric acid + H2O <=> L-Selenocysteinyl-tRNA(Sec) + 2 Orthophosphate (R08224, EC 2.9.1.2). Catalysed by O-phospho-L-seryl-tRNASec:L-selenocysteinyl-tRNA synthase: SEPSECS (134172913).

Other genes on the map
TRNAR-ACG (134174037): tRNA-Arg [K14219]
TRNAQ-CUG (134155042): tRNA Gln [K14223]
TRNAQ-CUG (134167294): tRNA Gln [K14223]
TRNAQ-UUG (134167673): tRNA Gln [K14223]
TRNAQ-UUG (134174707): tRNA Gln [K14223]
TRNAQ-CUG (134174716): tRNA Gln [K14223]
TRNAH-GUG (134158771): tRNA His [K14226]
TRNAH-GUG (134164140): tRNA His [K14226]
TRNAH-GUG (134167291): tRNA His [K14226]
TRNAH-GUG (134167293): tRNA His [K14226]
TRNAH-GUG (134173550): tRNA His [K14226]
TRNAW-CCA (134157100): tRNA Trp [K14235]
TRNAW-CCA (134159895): tRNA Trp [K14235]
TRNAW-CCA (134174032): tRNA Trp [K14235]
TRNAW-CCA (134174034): tRNA Trp [K14235]
TRNAW-CCA (134174036): tRNA Trp [K14235]
TRNASTOP-UCA (134173271): tRNA Sec [K14238]
